Pathway: C5-Branched dibasic acid metabolism - Shimwellia blattae
KEGG pathway ebt00660
Organism: Shimwellia blattae (Prokaryotes > Bacteria > Enterobacteria > Shimwellia)
Derived from the reference map by orthology, which does not show that the pathway is active here.
Class: Metabolism > Carbohydrate metabolism

Isoleucine biosynthesis, pyruvate => 2-oxobutanoate (module M00535, partly present)
(1) Pyruvate => (R)-2-Methylmalate. Reaction R07399. No gene is listed for this step.
(2) (R)-2-Methylmalate <=> 2-Methylmaleate. (R)-2-Methylmalate <=> 2-Methylmaleate + H2O (R03896, EC 4.2.1.35). Catalysed by 3-isopropylmalate/(R)-2-methylmalate dehydratase large subunit: leuC (EBL_c32810); 3-isopropylmalate/(R)-2-methylmalate dehydratase small subunit: leuD (EBL_c32820).
(3) 2-Methylmaleate <=> D-erythro-3-Methylmalate. 2-Methylmaleate + H2O <=> D-erythro-3-Methylmalate (R03898, EC 4.2.1.35). Catalysed by 3-isopropylmalate/(R)-2-methylmalate dehydratase large subunit: leuC; 3-isopropylmalate/(R)-2-methylmalate dehydratase small subunit: leuD.
(4) D-erythro-3-Methylmalate <=> 2-Oxobutanoate. 2-Oxobutanoate + CO2 + NADH + H+ <=> D-erythro-3-Methylmalate + NAD+ (R00994, EC 1.1.1.85). Catalysed by 3-isopropylmalate dehydrogenase: leuB (EBL_c32800).

Further reactions
Pyruvate => Parapyruvate. Parapyruvate <=> 2 Pyruvate (R00008, EC 4.1.3.17). Catalysed by 4-hydroxy-4-methyl-2-oxoglutarate aldolase: EBL_c07060.
Pyruvate => (S)-2-Acetolactate. (S)-2-Acetolactate + CO2 <=> 2 Pyruvate (R00226, EC 2.2.1.6). Catalysed by acetolactate synthase I/II/III large subunit: ilvG (EBL_c38140), ilvI (EBL_c32780), EBL_c05950; acetolactate synthase I/III small subunit: ilvH (EBL_c32770); acetolactate synthase II small subunit: ilvM (EBL_c38130).
Itaconate <=> Itaconyl-CoA. ATP + Itaconate + CoA <=> ADP + Orthophosphate + Itaconyl-CoA (R02404, EC 6.2.1.5). Catalysed by succinyl-CoA synthetase alpha subunit: sucD (EBL_c26650); succinyl-CoA synthetase beta subunit: sucC (EBL_c26660).
